RNA processing > organelle machinery > RNA homeostasis > plastidial mRNA stabilisation > stability factor (HCF107)
Chenopodium quinoa, MapMan bin assignment (MapMan store resource 546)

Identifier: 16.6.3.3.5
Parent bin: RNA processing > organelle machinery > RNA homeostasis > plastidial mRNA stabilisation

Genes assigned to this bin (3):
- aur62039284-ra
- aur62016204-ra
- aur62014934-ra
